Hexose metabolism in Papilio xuthus

Class: Carbohydrate metabolism. Proteins placed by automatic annotation (unreviewed entries).

Member: hexokinase (EC 2.7.1.1); glucokinase (EC 2.7.1.2). Genes: RR46_00879 (A0A0N0P9H4), RR46_01561 (A0A0N1IMZ8)
  D-glucose + ATP = D-glucose 6-phosphate + ADP + H(+) [RHEA:17825]
  a D-hexose + ATP = a D-hexose 6-phosphate + ADP + H(+) [RHEA:22740]
  D-fructose + ATP = D-fructose 6-phosphate + ADP + H(+) [RHEA:16125]
